RNA biosynthesis > transcriptional regulation > transcription factor (S1Fa)
Phyllostachys edulis, MapMan bin assignment (PLAZA 5.0)

Identifier: 15.5.31
Parent bin: RNA biosynthesis > transcriptional regulation

Genes assigned to this bin (1):
- PH02Gene16883
